# RNA processing > RNA modification > adenosine deamination > tRNA adenosine deaminase (TAD1)

Organism: Digitaria exilis
Source: MapMan bin assignment (PLAZA 5.0)

Genes assigned to this bin (2):
- Dexi7A01G0023530
- Dexi7B01G0024140

Identifier: 16.5.1.1
Parent bin: RNA processing > RNA modification > adenosine deamination
